# Amino acid metabolism > biosynthesis > glutamate family > histidine > imidazoleglycerol-phosphate synthase

Organism: Olea europaea
Source: MapMan bin assignment (PLAZA 5.0)

Genes assigned to this bin (2):
- Oeu062577.2
- Oeu013136.2

Identifier: 4.1.1.2.5
Parent bin: Amino acid metabolism > biosynthesis > glutamate family > histidine
